Organism: Cucumis sativus
Source: MapMan bin assignment (MapMan store resource 536)

Genes assigned to this bin (5):
csav3_1g039710, csav3_2g004350, csav3_5g015720, csav3_6g049420, csav3_7g003860

MapMan bin: RNA biosynthesis > transcriptional regulation > transcription factor (GeBP)
Identifier: 15.5.28
Parent bin: RNA biosynthesis > transcriptional regulation
